Organism: Penicillium steckii. Proteins placed by automatic annotation (unreviewed entries).

Sub-pathway: betaine aldehyde from choline (monooxygenase route)
Step 1 of 1: choline monooxygenase (EC 1.14.15.7). Genes: PENSTE_c011G09768 (A0A1V6T7A5), PENSTE_c006G04604 (A0A1V6TG26), PENSTE_c006G06926 (A0A1V6TH95), PENSTE_c005G08050 (A0A1V6TKJ1), PENSTE_c005G05749 (A0A1V6TL68)
  choline + 2 reduced [2Fe-2S]-[ferredoxin] + O2 + 2 H(+) = betaine aldehyde hydrate + 2 oxidized [2Fe-2S]-[ferredoxin] + H2O [RHEA:17769]

Pathway: betaine biosynthesis via choline pathway (amine and polyamine biosynthesis) in Penicillium steckii.
